A KEGG organism pathway
Organism: Streptococcus vestibularis (Prokaryotes > Bacteria > Bacilli > Streptococcus)
Genes are placed on KEGG's reference pathway by orthology. The organism may not use every step.

[Reactions]
  2-Oxo-3-hydroxy-4-phosphobutanoate <=> O-Phospho-4-hydroxy-L-threonine. O-Phospho-4-hydroxy-L-threonine + 2-Oxoglutarate <=> 2-Oxo-3-hydroxy-4-phosphobutanoate + L-Glutamate (R05085, EC 2.6.1.52). Catalysed by phosphoserine aminotransferase: serC (NCTC12167_01458).
  D-Ribose 5-phosphate + D-Glyceraldehyde 3-phosphate + L-Glutamine => Pyridoxal phosphate. D-Ribose 5-phosphate + D-Glyceraldehyde 3-phosphate + L-Glutamine <=> Pyridoxal phosphate + L-Glutamate + 3 H2O + Orthophosphate (R10089, EC 4.3.3.6). Catalysed by pyridoxal 5'-phosphate synthase pdxS subunit: pdxS (NCTC12167_01322); pyridoxal 5'-phosphate synthase pdxT subunit: pdxT_1 (NCTC12167_01321).
  O-Phospho-4-hydroxy-L-threonine => 4-Hydroxy-L-threonine. O-Phospho-4-hydroxy-L-threonine + H2O <=> 4-Hydroxy-L-threonine + Orthophosphate (R05086, EC 4.2.3.1). Catalysed by threonine synthase: thrC (NCTC12167_01826).
  Pyridoxal => Pyridoxal phosphate. ATP + Pyridoxal <=> ADP + Pyridoxal phosphate (R00174, EC 2.7.1.35). Catalysed by pyridoxine kinase: pdxK_1 (NCTC12167_00153), pdxK_2 (NCTC12167_01222).
  Pyridoxine => Pyridoxine phosphate. ATP + Pyridoxine <=> ADP + Pyridoxine phosphate (R01909, EC 2.7.1.35). Catalysed by pyridoxine kinase: pdxK_1, pdxK_2.
  Pyridoxamine => Pyridoxamine phosphate. ATP + Pyridoxamine <=> ADP + Pyridoxamine phosphate (R02493, EC 2.7.1.35). Catalysed by pyridoxine kinase: pdxK_1, pdxK_2.

This pathway is Vitamin B6 metabolism - Streptococcus vestibularis.
KEGG pathway svb00750
Class: Metabolism > Metabolism of cofactors and vitamins

[Modules complete in this genome]
  Pyridoxal phosphate biosynthesis, R5P + glyceraldehyde-3P + glutamine => pyridoxal-P (M00916)
